Phosphatidylinositol phosphate biosynthesis in Xiphophorus couchianus

Class: Phospholipid metabolism. Proteins placed by automatic annotation (unreviewed entries).

Member: phosphatidylinositol-4,5-bisphosphate 3-kinase (EC 2.7.1.153). Genes: ENSXCOG00000004703.1 (A0A3B5L8I9)
  a 1,2-diacyl-sn-glycero-3-phospho-(1D-myo-inositol-4,5-bisphosphate) + ATP = a 1,2-diacyl-sn-glycero-3-phospho-(1D-myo-inositol-3,4,5-trisphosphate) + ADP + H(+) [RHEA:21292]
Member: phosphatidylinositol-4,5-bisphosphate 3-kinase (EC 2.7.1.153); non-specific serine/threonine protein kinase (EC 2.7.11.1); phosphatidylinositol 3-kinase (EC 2.7.1.137). Genes: ENSXCOG00000007439.1 (A0A3B5LG20)
  a 1,2-diacyl-sn-glycero-3-phospho-(1D-myo-inositol-4,5-bisphosphate) + ATP = a 1,2-diacyl-sn-glycero-3-phospho-(1D-myo-inositol-3,4,5-trisphosphate) + ADP + H(+) [RHEA:21292]
  L-seryl-[protein] + ATP = O-phospho-L-seryl-[protein] + ADP + H(+) [RHEA:17989]
  a 1,2-diacyl-sn-glycero-3-phospho-(1D-myo-inositol) + ATP = a 1,2-diacyl-sn-glycero-3-phospho-(1D-myo-inositol-3-phosphate) + ADP + H(+) [RHEA:12709]
  1-octadecanoyl-2-(5Z,8Z,11Z,14Z)-eicosatetraenoyl-sn-glycero-3-phospho-1D-myo-inositol 4,5-bisphosphate + ATP = 1-octadecanoyl-2-(5Z,8Z,11Z,14Z-eicosatetraenoyl)-sn-glycero-3-phospho-(1D-myo-inositol 3,4,5-triphosphate) + ADP + H(+) [RHEA:43396]
  1,2-dioctanoyl-sn-glycero-3-phospho-(1D-myo-inositol-4,5-bisphosphate) + ATP = 1,2-dioctanoyl-sn-glycero-3-phospho-(1D-myo-inositol-3,4,5-trisphosphate) + ADP + H(+) [RHEA:55632]
Member: phosphatidylinositol-4,5-bisphosphate 3-kinase (EC 2.7.1.153); non-specific serine/threonine protein kinase (EC 2.7.11.1). Genes: PIK3CB (A0A3B5LFG1)
  a 1,2-diacyl-sn-glycero-3-phospho-(1D-myo-inositol-4,5-bisphosphate) + ATP = a 1,2-diacyl-sn-glycero-3-phospho-(1D-myo-inositol-3,4,5-trisphosphate) + ADP + H(+) [RHEA:21292]
  L-seryl-[protein] + ATP = O-phospho-L-seryl-[protein] + ADP + H(+) [RHEA:17989]
  1-octadecanoyl-2-(5Z,8Z,11Z,14Z)-eicosatetraenoyl-sn-glycero-3-phospho-1D-myo-inositol 4,5-bisphosphate + ATP = 1-octadecanoyl-2-(5Z,8Z,11Z,14Z-eicosatetraenoyl)-sn-glycero-3-phospho-(1D-myo-inositol 3,4,5-triphosphate) + ADP + H(+) [RHEA:43396]
